Organism: Glycine max
Source: MapMan bin assignment (MapMan store resource 533)

Genes assigned to this bin (6):
glyma.04g066200 LOC100777622 LOC100778544 LOC100794308 LOC100819715 LOC100819763

MapMan bin: Solute transport > carrier-mediated transport > DMT superfamily > NST-TPT group > nucleotide sugar transporter (UTR7)
Identifier: 24.2.1.1.8
Parent bin: Solute transport > carrier-mediated transport > DMT superfamily > NST-TPT group
